MapMan bin: Amino acid metabolism > pyruvate group amino acid biosynthesis > pyruvate-derived amino acids > leucine > 2-isopropylmalate synthase activity > 2-isopropylmalate synthase (IPMS)
Species: Oryza sativa Japonica Group
Database: MapMan bin assignment (MapMan store resource 541)
Identifier: 4.3.2.5.1.1
Parent bin: Amino acid metabolism > pyruvate group amino acid biosynthesis > pyruvate-derived amino acids > leucine > 2-isopropylmalate synthase activity

Genes assigned to this bin (2):
- LOC4349745 (2-isopropylmalate synthase A)
- LOC4351460 (2-isopropylmalate synthase A)
